Target: Zbtb18
Organism: Mus musculus (translated from human by orthology)
Evidence: text mining, prediction, high-throughput screens or automatic expansion of pathway diagrams; not curated as such by hand
Identifier: A0A0A6YW03

Text-mined or predicted regulation:
1. Transcription factors without a cited paper, each regulates transcription of Zbtb18: Bhlhe22, Znf740 [ReMap, DoRothEA confidence D]; Cebpa [JASPAR, PAZAR, DoRothEA confidence C]; Ctcf, Esr1, Ets1, Fos, Foxa1, Gata2, Hnf4a, Mitf, Sox2, Stat1, Tfap2c [PAZAR, DoRothEA confidence D]; Egr1 [HOCOMOCO, PAZAR, DoRothEA confidence C]; Spi1 [HOCOMOCO, JASPAR, PAZAR, DoRothEA confidence C]